Murein Biosynthesis in Paracoccus sediminis DSM 26170
Subsystem of EMBL GEMs Paracoccus sediminis DSM 26170, a genome-scale metabolic model of Paracoccus sediminis DSM 26170. It holds 11 reactions and 8 genes.
The model file names no subsystems; reactions are grouped by the subsystem or pathway that their identifiers have in BiGG, VMH, KEGG or MetaCyc, so a group may be only a fragment of its pathway.

- H2O + Two linked disacharide pentapeptide and tripeptide murein units (uncrosslinked, middle of chain) → D-Alanine + Two linked disacharide tetrapeptide and tripeptide murein units (uncrosslinked, middle of chain) in the periplasm. Murein D,D-carboxypeptidase (murein5p3p) (periplasm) (EC 3.4.16.4), encoded by WP_089387684.1 or WP_089388241.1 or WP_089388631.1.
- 2 Undecaprenyl-diphospho-N-acetylmuramoyl-(N-acetylglucosamine)-L-ala-D-glu-meso-2,6-diaminopimeloyl-D-ala-D-ala [cytosol] → 2 H+ [cytosol] + 2 Undecaprenyl diphosphate [cytosol] + Two linked disacharide pentapeptide murein units (uncrosslinked, middle of chain) [periplasm]. Murein polymerizing transglycosylase, encoded by WP_089386547.1 or WP_089387328.1 or WP_089389422.1.
- Two linked disacharide pentapeptide murein units (uncrosslinked, middle of chain) → D-Alanine + Two disacharide linked murein units, pentapeptide crosslinked tetrapeptide (A2pm->D-ala) (middle of chain) in the periplasm. Murein crosslinking transpeptidase 1A:(A2pm->D-ala) (periplasm), encoded by WP_089388444.1.
- H2O + Two disacharide linked murein units, pentapeptide crosslinked tetrapeptide (A2pm->D-ala) (middle of chain) → D-Alanine + Two disacharide linked murein units, tetrapeptide corsslinked tetrapeptide (A2pm->D-ala) (middle of chain) in the periplasm. Murein D,D-carboxypeptidase (murein5px4p) (periplasm) (EC 3.4.16.4), encoded by WP_089387684.1 or WP_089388241.1 or WP_089388631.1.
- Two linked disacharide pentapeptide murein units (uncrosslinked, middle of chain) → D-Alanyl-D-alanine + Two disacharide linked murein units, pentapeptide corsslinked tripeptide (A2pm->A2pm) (middle of chain) in the periplasm. Murein crosslinking transpeptidase 1B:(A2pm->A2pm) (periplasm), encoded by WP_089388444.1.
- H2O + Two disacharide linked murein units, pentapeptide corsslinked tripeptide (A2pm->A2pm) (middle of chain) → D-Alanyl-D-alanine + Two disacharide linked murein units, tripeptide crosslinked tripeptide (A2pm->A2pm) (middle of chain) in the periplasm. Murein L,D-carboxypeptidase (murein5px3p) (periplasm) (EC 3.4.17.13), no gene assigned.
- H2O + Two linked disacharide pentapeptide murein units (uncrosslinked, middle of chain) → D-Alanine + Two linked disacharide pentapeptide and tetrapeptide murein units (uncrosslinked, middle of chain) in the periplasm. Murein D,D-carboxypeptidase (murein5p5p) (periplasm) (EC 3.4.16.4), encoded by WP_089387684.1 or WP_089388241.1 or WP_089388631.1.
- H2O + Two linked disacharide pentapeptide and tetrapeptide murein units (uncrosslinked, middle of chain) → D-Alanine + Two linked disacharide tetrapeptide murein units (uncrosslinked, middle of chain) in the periplasm. Murein D,D-carboxypeptidase (murein5p4p) (periplasm) (EC 3.4.16.4), encoded by WP_089387684.1 or WP_089388241.1 or WP_089388631.1.
- Undecaprenyl-diphospho-N-acetylmuramoyl-(N-acetylglucosamine)-L-ala-D-glu-meso-2,6-diaminopimeloyl-D-ala-D-ala [cytosol] + Two linked disacharide pentapeptide murein units (uncrosslinked, middle of chain) [periplasm] → H+ [cytosol] + Undecaprenyl diphosphate [cytosol] + Three linked disacharide pentapeptide murein units (uncrosslinked, middle of chain) [periplasm]. Murein polymerizing transglycosylase 2 (three linked units), encoded by WP_089387547.1.
- Three linked disacharide pentapeptide murein units (uncrosslinked, middle of chain) → 2 D-Alanine + Three disacharide linked murein units (pentapeptide crosslinked tetrapeptide (A2pm->D-ala) tetrapeptide corsslinked tetrapeptide (A2pm->D-ala)) (middle of chain) in the periplasm. Murein crosslinking transpeptidase 1A:(A2pm->D-ala) (periplasm), encoded by WP_089388444.1.
- H2O + Three disacharide linked murein units (pentapeptide crosslinked tetrapeptide (A2pm->D-ala) tetrapeptide corsslinked tetrapeptide (A2pm->D-ala)) (middle of chain) → D-Alanine + Three disacharide linked murein units (tetrapeptide crosslinked tetrapeptide (A2pm->D-ala) & tetrapeptide corsslinked tetrapeptide (A2pm->D-ala)) (middle of chain) in the periplasm. Murein D,D-carboxypeptidase (murein5px4px4p) (periplasm) (EC 3.4.16.4), encoded by WP_089387684.1 or WP_089388241.1 or WP_089388631.1.